MapMan bin: Protein biosynthesis > ribosome biogenesis > small ribosomal subunit (SSU) > SSU processome > pre-40S ribosomal subunit nuclear assembly > UtpA module > assembly factor (UTP4/PCN)
Species: Prasinoderma coloniale
Database: MapMan bin assignment (PLAZA 5.0)
Identifier: 17.1.3.2.1.2.1
Parent bin: Protein biosynthesis > ribosome biogenesis > small ribosomal subunit (SSU) > SSU processome > pre-40S ribosomal subunit nuclear assembly > UtpA module

Genes assigned to this bin (1):
- PRCOL_00004412
